MapMan bin: Protein modification > glycosylation > N-linked glycosylation > dolichol-phosphate-linked oligosaccharide precursor assembly
Species: Tarenaya hassleriana
Database: MapMan bin assignment (PLAZA 5.0)
Identifier: 18.1.1.4
Parent bin: Protein modification > glycosylation > N-linked glycosylation
Child terms with annotated genes: Protein modification > glycosylation > N-linked glycosylation > dolichol-phosphate-linked oligosaccharide precursor assembly > UDP-N-acetylglucosamine-phosphate transferase (ALG7) (2); Protein modification > glycosylation > N-linked glycosylation > dolichol-phosphate-linked oligosaccharide precursor assembly > alpha-1,3-glucosyltransferase (ALG8) (1); Protein modification > glycosylation > N-linked glycosylation > dolichol-phosphate-linked oligosaccharide precursor assembly > alpha-1,2 glucosyltransferase (ALG10) (1); Protein modification > glycosylation > N-linked glycosylation > dolichol-phosphate-linked oligosaccharide precursor assembly > flippase (RFT1) (1); Protein modification > glycosylation > N-linked glycosylation > dolichol-phosphate-linked oligosaccharide precursor assembly > ALG13-ALG14 UDP-N-acetylglucosamine transferase heterodimer (3); Protein modification > glycosylation > N-linked glycosylation > dolichol-phosphate-linked oligosaccharide precursor assembly > beta-1,4-mannosyl-transferase (ALG1) (1); Protein modification > glycosylation > N-linked glycosylation > dolichol-phosphate-linked oligosaccharide precursor assembly > alpha-1,3/1,6-mannosyltransferase (ALG2) (1); Protein modification > glycosylation > N-linked glycosylation > dolichol-phosphate-linked oligosaccharide precursor assembly > alpha-1,6 mannosyltransferase (ALG12) (1); Protein modification > glycosylation > N-linked glycosylation > dolichol-phosphate-linked oligosaccharide precursor assembly > alpha-1,3-mannosyltransferase (ALG3) (1); Protein modification > glycosylation > N-linked glycosylation > dolichol-phosphate-linked oligosaccharide precursor assembly > alpha-1,2-mannosyltransferase (ALG9) (1); Protein modification > glycosylation > N-linked glycosylation > dolichol-phosphate-linked oligosaccharide precursor assembly > alpha-1,3-glucosyltransferase (ALG6) (1)

Protein modification > glycosylation > N-linked glycosylation > dolichol-phosphate-linked oligosaccharide precursor assembly > UDP-N-acetylglucosamine-phosphate transferase (ALG7) (2):
THA.LOC104816968 THA.LOC104803288

Protein modification > glycosylation > N-linked glycosylation > dolichol-phosphate-linked oligosaccharide precursor assembly > alpha-1,3-glucosyltransferase (ALG8) (1):
THA.LOC104817180

Protein modification > glycosylation > N-linked glycosylation > dolichol-phosphate-linked oligosaccharide precursor assembly > alpha-1,2 glucosyltransferase (ALG10) (1):
THA.LOC104809903

Protein modification > glycosylation > N-linked glycosylation > dolichol-phosphate-linked oligosaccharide precursor assembly > flippase (RFT1) (1):
THA.LOC104819414

Protein modification > glycosylation > N-linked glycosylation > dolichol-phosphate-linked oligosaccharide precursor assembly > ALG13-ALG14 UDP-N-acetylglucosamine transferase heterodimer (3):
THA.LOC104805865 THA.LOC104807170 THA.LOC104812842

Protein modification > glycosylation > N-linked glycosylation > dolichol-phosphate-linked oligosaccharide precursor assembly > beta-1,4-mannosyl-transferase (ALG1) (1):
THA.LOC104808122

Protein modification > glycosylation > N-linked glycosylation > dolichol-phosphate-linked oligosaccharide precursor assembly > alpha-1,3/1,6-mannosyltransferase (ALG2) (1):
THA.LOC104812317

Protein modification > glycosylation > N-linked glycosylation > dolichol-phosphate-linked oligosaccharide precursor assembly > alpha-1,6 mannosyltransferase (ALG12) (1):
- THA.LOC104814061

Protein modification > glycosylation > N-linked glycosylation > dolichol-phosphate-linked oligosaccharide precursor assembly > alpha-1,3-mannosyltransferase (ALG3) (1):
THA.LOC104802172

Protein modification > glycosylation > N-linked glycosylation > dolichol-phosphate-linked oligosaccharide precursor assembly > alpha-1,2-mannosyltransferase (ALG9) (1):
THA.LOC104812323

Protein modification > glycosylation > N-linked glycosylation > dolichol-phosphate-linked oligosaccharide precursor assembly > alpha-1,3-glucosyltransferase (ALG6) (1):
- THA.LOC104823863
